EMBL GEMs Flexibacter flexilis DSM 6793: Lipopolysaccharide Biosynthesis / Recycling
Organism: Flexibacter flexilis DSM 6793
73 reactions and 28 genes.
The model file names no subsystems; reactions are grouped by the subsystem or pathway that their identifiers have in BiGG, VMH, KEGG or MetaCyc, so a group may be only a fragment of its pathway.

1. 3-deoxy -D-manno-octulosonic -acid 8-phosphate synthase, EC 2.5.1.55
   D-Arabinose 5-phosphate + H2O + Phosphoenolpyruvate -> 3-Deoxy-D-manno-octulosonate 8-phosphate + Phosphate  (cytosol)
   Genes: WP_091514322.1

2. 3-deoxy-manno-octulosonate-8-phosphatase, EC 3.1.3.45
   H2O + 3-Deoxy-D-manno-octulosonate 8-phosphate -> 3-Deoxy-D-manno-2-octulosonate + Phosphate  (cytosol)
   Genes: WP_091515890.1

3. 3-deoxy-manno-octulosonate cytidylyltransferase, EC 2.7.7.38
   CTP + 3-Deoxy-D-manno-2-octulosonate -> CMP-3-deoxy-D-manno-octulosonate + Diphosphate  (cytosol)
   Genes: WP_091511469.1

4. 3-deoxy-D-manno-octulosonic acid transferase, EC 2.4.99.12
   CMP-3-deoxy-D-manno-octulosonate + 2,3,2'3'-Tetrakis(beta-hydroxymyristoyl)-D-glucosaminyl-1,6-beta-D-glucosamine 1,4'-bisphosphate -> CMP + H+ + KDO-lipid IV(A)  (cytosol)
   Genes: WP_091507883.1

5. 3-deoxy-D-manno-octulosonic acid transferase, EC 2.4.99.13
   CMP-3-deoxy-D-manno-octulosonate + KDO-lipid IV(A) -> CMP + H+ + KDO(2)-lipid IV(A)  (cytosol)
   Genes: WP_091507883.1

6. Endotoxin Synthesis (lauroyl transferase), EC 2.3.1.241
   Dodecanoyl-ACP (n-C12:0ACP) + KDO(2)-lipid IV(A) -> Acyl carrier protein + KDO(2)-lipid IV(A) with laurate  (cytosol)
   Genes: WP_091512765.1

7. UDP-N-acetylglucosamine acyltransferase, EC 2.3.1.129
   (R)-3-Hydroxytetradecanoyl-[acyl-carrier protein] + UDP-N-acetyl-D-glucosamine <-> Acyl carrier protein + UDP-3-O-(3-hydroxytetradecanoyl)-N-acetylglucosamine  (cytosol)
   Genes: WP_091510041.1 or (WP_091510041.1 and WP_091513064.1)

8. UDP-2-N-acetylglucose-2,3-diamine acyltransferase
   (R)-3-Hydroxytetradecanoyl-[acyl-carrier protein] + UDP-2-N-acetylglucose-2,3-diamine <-> Acyl carrier protein + H+ + UDP-3-N-(3-hydroxytetradecanoyl)-2-N-acetylglucosediamine  (cytosol)
   Genes: WP_091510041.1

9. UDP-3-N-2-N-acetylglucosediamine deacetylase
   H2O + UDP-3-N-(3-hydroxytetradecanoyl)-2-N-acetylglucosediamine -> Acetate + UDP-3-N-(3-hydroxytetradecanoyl)-glucose-2,3-diamine  (cytosol)

10. UDP-3-N-(3-hydroxymyristoyl)glucosediamine 2-N-acyltransferase
   (R)-3-Hydroxytetradecanoyl-[acyl-carrier protein] + UDP-3-N-(3-hydroxytetradecanoyl)-glucose-2,3-diamine -> Acyl carrier protein + H+ + UDP-2,3-bis(3-hydroxytetradecanoyl)glucosediamine  (cytosol)
   Genes: WP_091510047.1

11. Lipid A disaccaride synthase (glucosediaminyl)
   2,3-Bis(3-hydroxytetradecanoyl)-beta-D-glucosediamine 1-phosphate + UDP-2,3-bis(3-hydroxytetradecanoyl)glucosediamine -> H+ + UDP + Lipid A Disaccharide (glucosediaminyl)  (cytosol)
   Genes: WP_091513477.1

12. Tetraacyldisaccharide 4'kinase (glucosediaminyl)
   ATP + Lipid A Disaccharide (glucosediaminyl) -> ADP + H+ + 2,3,2'3'-Tetrakis(beta-hydroxymyristoyl)-D-glucosaminyl-1,6-beta-D-glucosediaminyl 1,4'-bisphosphate  (cytosol)
   Genes: WP_091505572.1

13. 3-deoxy-D-manno-octulosonic acid transferase (glucosediaminyl)
   CMP-3-deoxy-D-manno-octulosonate + 2,3,2'3'-Tetrakis(beta-hydroxymyristoyl)-D-glucosaminyl-1,6-beta-D-glucosediaminyl 1,4'-bisphosphate -> CMP + H+ + KDO-lipid IV(A) (glucosediaminyl)  (cytosol)
   Genes: WP_091507883.1

14. 3-deoxy-D-manno-octulosonic acid transferase (glucosediaminyl)
   CMP-3-deoxy-D-manno-octulosonate + KDO-lipid IV(A) (glucosediaminyl) -> CMP + H+ + KDO(2)-lipid IV(A) (glucosediaminyl)  (cytosol)
   Genes: WP_091507883.1

15. Endotoxin Synthesis (lauroyl transferase) (glucosediaminyl)
   Dodecanoyl-ACP (n-C12:0ACP) + KDO(2)-lipid IV(A) (glucosediaminyl) -> Acyl carrier protein + KDO(2)-lipid IV(A) with laurate (glucosediaminyl)  (cytosol)

16. Endotoxin Synthesis (myristoyl transferase) (glucosediaminyl)
   Myristoyl-ACP (n-C14:0ACP) + KDO(2)-lipid IV(A) with laurate (glucosediaminyl) -> Acyl carrier protein + KDO(2)-lipid (A) (glucosediaminyl)  (cytosol)

17. Heptosyltransferase I (LPS core synthesis) (glucosediaminyl)
   ADP-L-glycero-D-manno-heptose + KDO(2)-lipid (A) (glucosediaminyl) -> ADP + H+ + Heptosyl-kdo2-lipidA (glucosediaminyl)  (cytosol)

18. Heptosyltransferase II (LPS core synthesis) (glucosediaminyl)
   ADP-L-glycero-D-manno-heptose + Heptosyl-kdo2-lipidA (glucosediaminyl) -> ADP + H+ + Heptosyl-heptosyl-kdo2-lipidA (glucosediaminyl)  (cytosol)
   Genes: WP_091508434.1

19. Glucosyltransferase (LPS core synthesis) (glucosediamine) (glucosyl-(1->4Hep1)-heptosyl-(1->3)-heptosyl-(1->5)-kdo2-lipidA)
   UDPglucose + Heptosyl-heptosyl-kdo2-lipidA (glucosediaminyl) -> H+ + UDP + Glucosyl-heptosyl-heptosyl-kdo2-lipidA (glucosediamine)  (cytosol)
   Genes: WP_091513326.1

20. Heptosyltransferase (LPS core synthesis) (glucosediamine) (heptosyl-(1->3Hep2)-glucosyl-(1->4Hep1)-heptosyl-(1->3)-heptosyl-(1->5)-kdo2-lipidA)
   ADP-L-glycero-D-manno-heptose + Glucosyl-heptosyl-heptosyl-kdo2-lipidA (glucosediamine) -> ADP + H+ + Heptosyl-glucosyl-heptosyl-heptosyl-kdo2-lipidA (glucosediamine)  (cytosol)

21. Geobacter metallireucens modelified lipid A transport via ABC system (periplasm)
   ATP [cytosol] + H2O [cytosol] + Heptosyl-glucosyl-heptosyl-heptosyl-kdo2-lipidA (glucosediamine) [cytosol] -> ADP [cytosol] + H+ [cytosol] + Phosphate [cytosol] + Heptosyl-glucosyl-heptosyl-heptosyl-kdo2-lipidA (glucosediamine) [periplasm]
   Genes: WP_091514084.1

22. 4-amino-4-deoxy-L-arabinotransferase (LPS lipid A modification, periplasmic face of membrane))
   Undecaprenyl phosphate-4-amino-4-deoxy-L-arabinose + Heptosyl-glucosyl-heptosyl-heptosyl-kdo2-lipidA (glucosediamine) -> Undecaprenyl phosphate + 4-Amino-4-deoxy-L-arabinose modified core oligosaccharide lipid A (G. metallireducens, variant 2)  (periplasm)
   Genes: WP_091508382.1

23. G. metallireducens core lipid A transport via ABC system (periplasm to extracellular)
   ATP [cytosol] + H2O [cytosol] + 4-Amino-4-deoxy-L-arabinose modified core oligosaccharide lipid A (G. metallireducens, variant 2) [periplasm] -> ADP [cytosol] + H+ [cytosol] + Phosphate [cytosol] + 4-Amino-4-deoxy-L-arabinose modified core oligosaccharide lipid A (G. metallireducens, variant 2) [extracellular space]

24. Undecaprenyl phosphate transport (cytoplasm to periplasm)
   Undecaprenyl phosphate [periplasm] -> Undecaprenyl phosphate [cytosol]

25. UDP-N-2,N-3-di-(3-hydroxyacyl)glucosediamine pyrophosphatase
   H2O + UDP-2,3-bis(3-hydroxytetradecanoyl)glucosediamine -> 2 H+ + UMP + 2,3-Bis(3-hydroxytetradecanoyl)-beta-D-glucosediamine 1-phosphate  (cytosol)
   Genes: WP_091512992.1

26. UDP-3-O-acetylglucosamine deacetylase, EC 3.5.1.108
   H2O + UDP-3-O-(3-hydroxytetradecanoyl)-N-acetylglucosamine -> Acetate + UDP-3-O-(3-hydroxytetradecanoyl)-D-glucosamine  (cytosol)
   Genes: WP_091510044.1

27. UDP-3-O-(3-hydroxymyristoyl)glucosamine acyltransferase, EC 2.3.1.191
   (R)-3-Hydroxytetradecanoyl-[acyl-carrier protein] + UDP-3-O-(3-hydroxytetradecanoyl)-D-glucosamine -> Acyl carrier protein + H+ + UDP-2,3-bis(3-hydroxytetradecanoyl)glucosamine  (cytosol)
   Genes: WP_091508524.1 or WP_091510047.1

28. Lipid A disaccaride synthase, EC 2.4.1.182
   2,3-Bis(3-hydroxytetradecanoyl)-beta-D-glucosaminyl 1-phosphate + UDP-2,3-bis(3-hydroxytetradecanoyl)glucosamine -> H+ + Lipid A Disaccharide + UDP  (cytosol)
   Genes: WP_091513477.1

29. Tetraacyldisaccharide 4'kinase, EC 2.7.1.130
   ATP + Lipid A Disaccharide -> ADP + H+ + 2,3,2'3'-Tetrakis(beta-hydroxymyristoyl)-D-glucosaminyl-1,6-beta-D-glucosamine 1,4'-bisphosphate  (cytosol)
   Genes: WP_091505572.1

30. UDP-sugar hydrolase, EC 3.6.1.54
   H2O + UDP-2,3-bis(3-hydroxytetradecanoyl)glucosamine -> 2 H+ + 2,3-Bis(3-hydroxytetradecanoyl)-beta-D-glucosaminyl 1-phosphate + UMP  (cytosol)
   Genes: WP_091512992.1

31. Endotoxin Synthesis (myristoyl transferase), EC 2.3.1.243
   KDO(2)-lipid IV(A) with laurate + Myristoyl-ACP (n-C14:0ACP) -> Acyl carrier protein + KDO(2)-lipid (A)  (cytosol)
   Genes: WP_091512765.1

32. Heptosyltransferase I (LPS core synthesis), EC 2.4
   ADP-L-glycero-D-manno-heptose + KDO(2)-lipid (A) -> ADP + H+ + Heptosyl-kdo2-lipidA  (cytosol)

33. Heptosyltransferase II (LPS core synthesis), EC 2
   ADP-L-glycero-D-manno-heptose + Heptosyl-kdo2-lipidA -> ADP + H+ + Heptosyl-heptosyl-kdo2-lipidA  (cytosol)
   Genes: WP_091508434.1

34. Glucosyltransferase (LPS core synthesis) (glucosyl-(1->4Hep1)-heptosyl-(1->3)-heptosyl-(1->5)-kdo2-lipidA)
   Heptosyl-heptosyl-kdo2-lipidA + UDPglucose -> H+ + UDP + Glucosyl-heptosyl-heptosyl-kdo2-lipidA  (cytosol)
   Genes: WP_091513326.1

35. Heptosyltransferase (LPS core synthesis) (heptosyl-(1->3Hep2)-glucosyl-(1->4Hep1)-heptosyl-(1->3)-heptosyl-(1->5)-kdo2-lipidA)
   ADP-L-glycero-D-manno-heptose + Glucosyl-heptosyl-heptosyl-kdo2-lipidA -> ADP + H+ + Heptosyl-glucosyl-heptosyl-heptosyl-kdo2-lipidA  (cytosol)

36. Geobacter metallireucens modelified lipid A transport via ABC system (periplasm)
   ATP [cytosol] + H2O [cytosol] + Heptosyl-glucosyl-heptosyl-heptosyl-kdo2-lipidA [cytosol] -> ADP [cytosol] + H+ [cytosol] + Phosphate [cytosol] + Heptosyl-glucosyl-heptosyl-heptosyl-kdo2-lipidA [periplasm]
   Genes: WP_091514084.1

37. 4-amino-4-deoxy-L-arabinotransferase (LPS lipid A modification, periplasmic face of membrane))
   Undecaprenyl phosphate-4-amino-4-deoxy-L-arabinose + Heptosyl-glucosyl-heptosyl-heptosyl-kdo2-lipidA -> Undecaprenyl phosphate + 4-Amino-4-deoxy-L-arabinose modified core oligosaccharide lipid A (G. metallireducens, variant 1)  (periplasm)
   Genes: WP_091508382.1

38. G. metallireducens core lipid A transport via ABC system (periplasm to extracellular)
   ATP [cytosol] + H2O [cytosol] + 4-Amino-4-deoxy-L-arabinose modified core oligosaccharide lipid A (G. metallireducens, variant 1) [periplasm] -> ADP [cytosol] + H+ [cytosol] + Phosphate [cytosol] + 4-Amino-4-deoxy-L-arabinose modified core oligosaccharide lipid A (G. metallireducens, variant 1) [extracellular space]

39. LPS heptose kinase I (LPS core synthesis)
   ATP + Heptosyl-heptosyl-kdo2-lipidA -> ADP + H+ + Phospho-heptosyl-heptosyl-kdo2-lipidA  (cytosol)

40. Heptosyltransferase III (LPS core synthesis)
   ADP-L-glycero-D-manno-heptose + Phospho-heptosyl-heptosyl-kdo2-lipidA -> ADP + H+ + Heptosyl-phospho-heptosyl-heptosyl-kdo2-lipidA  (cytosol)
   Genes: WP_091508434.1

41. LPS heptose kinase II (LPS core synthesis)
   ATP + Heptosyl-phospho-heptosyl-heptosyl-kdo2-lipidA -> ADP + H+ + Phospho-heptosyl-phospho-heptosyl-heptosyl-kdo2-lipidA  (cytosol)

42. 3-deoxy-D-manno-octulosonic acid transferase III (LPS core biosynthesis)
   CMP-3-deoxy-D-manno-octulosonate + Phospho-heptosyl-phospho-heptosyl-heptosyl-kdo2-lipidA -> CMP + H+ + Kdo-phospho-heptosyl-phospho-heptosyl-heptosyl-kdo2-lipidA  (cytosol)

43. Rhamnosyltransferase I (LPS core biosynthesis)
   DTDP-L-rhamnose + Kdo-phospho-heptosyl-phospho-heptosyl-heptosyl-kdo2-lipidA -> DTDP + H+ + Inner core oligosaccharide lipid A (E coli)  (cytosol)

44. Glucosyltransferase I (LPS core synthesis)
   Inner core oligosaccharide lipid A (E coli) + UDPglucose -> Glucosyl-inner core oligosaccharide lipid A + H+ + UDP  (cytosol)
   Genes: WP_091513684.1

45. Galactosyltransferase I (LPS core synthesis)
   Glucosyl-inner core oligosaccharide lipid A + UDPglucose -> Galactosyl-glucosyl-inner core oligosaccharide lipid A + H+ + UDP  (cytosol)
   Genes: WP_091512727.1

46. Glucosyltransferase II (LPS core synthesis)
   Galactosyl-glucosyl-inner core oligosaccharide lipid A + UDPglucose -> Glucosyl-galactosyl-glucosyl-inner core oligosaccharide lipid A + H+ + UDP  (cytosol)

47. Glucosyltransferase III (LPS core synthesis)
   Glucosyl-galactosyl-glucosyl-inner core oligosaccharide lipid A + UDPglucose -> Glucosyl-glucosyl-galactosyl-glucosyl-inner core oligosaccharide lipid A + H+ + UDP  (cytosol)

48. Heptosyltransferase IV (LPS core synthesis), EC 2.4.1.56
   ADP-L-glycero-D-manno-heptose + Glucosyl-glucosyl-galactosyl-glucosyl-inner core oligosaccharide lipid A -> ADP + Core oligosaccharide lipid A + H+  (cytosol)

49. Core oligosaccharide lipid A transport via ABC system (periplasm)
   ATP [cytosol] + Core oligosaccharide lipid A [cytosol] + H2O [cytosol] -> ADP [cytosol] + H+ [cytosol] + Phosphate [cytosol] + Core oligosaccharide lipid A [periplasm]
   Genes: WP_091513270.1 or WP_091514084.1

50. Core oligosaccharide lipid A transport via vector (periplasm to extracellular)
   Core oligosaccharide lipid A [periplasm] -> Core oligosaccharide lipid A [extracellular space]

51. O16 anitgen (x4) ligase (periplasm)
   Core oligosaccharide lipid A + (O16 antigen)x4 undecaprenyl diphosphate -> H+ + (O16 antigen)x4 core oligosaccharide lipid A + Undecaprenyl diphosphate  (periplasm)

52. O16 antigen (x4) core oligosaccharide lipid A transport (periplasm to extracellular)
   (O16 antigen)x4 core oligosaccharide lipid A [periplasm] -> (O16 antigen)x4 core oligosaccharide lipid A [extracellular space]

53. Lipid A transport via ABC system (periplasm)
   ATP [cytosol] + H2O [cytosol] + KDO(2)-lipid (A) [cytosol] -> ADP [cytosol] + H+ [cytosol] + Phosphate [cytosol] + KDO(2)-lipid (A) [periplasm]
   Genes: WP_091513270.1 or WP_091514084.1

54. Phosphoethanolamine transferase (c-C16:1)
   KDO(2)-lipid (A) + Phosphatidylethanolamine (dihexadec-9enoyl, n-C16:1) -> 1,2-Diacyl-sn-glycerol (dihexadec-9-enoyl, n-C16:1) + Phosphoethanolamine KDO(2)-lipid (A)  (periplasm)

55. Phosphoethanolamine lipid A transport via vector (periplasm to extracellular)
   Phosphoethanolamine KDO(2)-lipid (A) [periplasm] -> Phosphoethanolamine KDO(2)-lipid (A) [extracellular space]

56. Rhamanosyl-N-acetylglucosamyl-undecaprenyl diphosphate O-acetyltransferase (LPS O16 antigen biosynthesis)
   Acetyl-CoA + Rhamanosyl-N-acetylglucosamyl-undecaprenyl diphosphate -> O-acetyl-rhamanosyl-N-acetylglucosamyl-undecaprenyl diphosphate + CoA  (cytosol)
   Genes: WP_091513680.1

57. Glucosyltransferase I (LPS O16 antigen biosynthesis)
   O-acetyl-rhamanosyl-N-acetylglucosamyl-undecaprenyl diphosphate + UDPglucose -> Glucosyl-O-acetyl-rhamanosyl-N-acetylglucosamyl-undecaprenyl diphosphate + H+ + UDP  (cytosol)

58. Galactofuranosyltransferase (LPS O16 antigen biosynthesis)
   Glucosyl-O-acetyl-rhamanosyl-N-acetylglucosamyl-undecaprenyl diphosphate + UDP-D-galacto-1,4-furanose -> Galactofuranosyl-glucosyl-O-acetyl-rhamanosyl-N-acetylglucosamyl-undecaprenyl diphosphate + H+ + UDP  (cytosol)

59. Glucosyltransferase II (LPS O16 antigen biosynthesis)
   Galactofuranosyl-glucosyl-O-acetyl-rhamanosyl-N-acetylglucosamyl-undecaprenyl diphosphate + UDPglucose -> H+ + O16 antigen undecaprenyl diphosphate + UDP  (cytosol)

60. O16 antigen (flippase, cytoplasm to periplasm)
   O16 antigen undecaprenyl diphosphate [cytosol] -> O16 antigen undecaprenyl diphosphate [periplasm]

61. O16 antigen polymerase (periplasm)
   2 O16 antigen undecaprenyl diphosphate -> H+ + (O16 antigen)x2 undecaprenyl diphosphate + Undecaprenyl diphosphate  (periplasm)

62. O16 antigen polymerase (periplasm)
   (O16 antigen)x2 undecaprenyl diphosphate + O16 antigen undecaprenyl diphosphate -> H+ + (O16 antigen)x3 undecaprenyl diphosphate + Undecaprenyl diphosphate  (periplasm)

63. O16 antigen polymerase (periplasm)
   (O16 antigen)x3 undecaprenyl diphosphate + O16 antigen undecaprenyl diphosphate -> H+ + (O16 antigen)x4 undecaprenyl diphosphate + Undecaprenyl diphosphate  (periplasm)

64. Sedoheptulose 7-phosphate isomerase, EC 5.3.1.28
   Sedoheptulose 7-phosphate -> D-Glycero-D-manno-heptose 7-phosphate  (cytosol)
   Genes: WP_091506724.1

65. D-glycero-D-manno-heptose 7-phosphate kinase
   ATP + D-Glycero-D-manno-heptose 7-phosphate -> ADP + D-Glycero-D-manno-heptose 1,7-bisphosphate + H+  (cytosol)
   Genes: WP_091510774.1

66. D-glycero-D-manno-heptose 1,7-bisphosphate phosphatase
   D-Glycero-D-manno-heptose 1,7-bisphosphate + H2O -> D-Glycero-D-manno-heptose 1-phosphate + Phosphate  (cytosol)
   Genes: WP_091509893.1

67. D-glycero-D-manno-hepose 1-phosphate adenyltransferase, EC 2.7.7.70
   ATP + D-Glycero-D-manno-heptose 1-phosphate + H+ -> ADP-D-glycero-D-manno-heptose + Diphosphate  (cytosol)
   Genes: WP_091510774.1

68. ADP-D-glycero-D-manno-heptose epimerase, EC 5.1.3.20
   ADP-D-glycero-D-manno-heptose -> ADP-L-glycero-D-manno-heptose  (cytosol)
   Genes: WP_091514597.1

69. UDP-N-acetylglucosamine 3-dehydrogenase, NAD-dependent
   NAD+ + UDP-N-acetyl-D-glucosamine <-> H+ + NADH + UDP-2-acetamido-2-deoxy-alpha-D-ribo-hexopyranos-3-ulose  (cytosol)
   Genes: WP_091515172.1

70. UDP-2-acetamido-2-deoxy-alpha-D-ribo-hexopyranos-3-ulose 3-aminotransferase
   L-Glutamate + UDP-2-acetamido-2-deoxy-alpha-D-ribo-hexopyranos-3-ulose <-> 2-Oxoglutarate + UDP-2-N-acetylglucose-2,3-diamine  (cytosol)
   Genes: WP_091512375.1

71. UDP-4''-ketopentose:UDP-4-amino-4-deoxy-L-arabinose aminotransferase, EC 2.6.1.87
   L-Glutamate + UDP-4-keto-pyranose <-> 2-Oxoglutarate + Uridine 5''-diphospho-{beta}-4-deoxy-4-amino-L-arabinose  (cytosol)
   Genes: WP_091511100.1

72. UDP-glucuronate C-4'' decarboxylase, EC 1.1.1.305
   NAD+ + UDP-D-glucuronate -> CO2 + NADH + UDP-4-keto-pyranose  (cytosol)

73. Transport (cytoplasm to periplasm)
   Undecaprenyl phosphate-4-amino-4-deoxy-L-arabinose [cytosol] -> Undecaprenyl phosphate-4-amino-4-deoxy-L-arabinose [periplasm]